Toluene degradation - Microbulbifer aggregans
KEGG pathway micc00623
Organism: Microbulbifer aggregans (Prokaryotes > Bacteria > other Gammaproteobacteria > Microbulbifer)
The steps and any description are KEGG's general ones. This genome's genes are matched to them by orthology.
Class: Metabolism > Xenobiotics biodegradation and metabolism

Reactions:
* 3-Chloro-2-methyldienelactone => 3-Chloro-2-methylmaleylacetate. 3-Chloro-2-methyldienelactone + H2O <=> 3-Chloro-2-methylmaleylacetate (R09220, EC 3.1.1.45). Catalysed by carboxymethylenebutenolidase: clcD (AUP74_03298).
* 2-Chloro-5-methyl-cis-dienelactone => 2-Chloro-5-methylmaleylacetate. 2-Chloro-5-methyl-cis-dienelactone + H2O <=> 2-Chloro-5-methylmaleylacetate (R09222, EC 3.1.1.45). Catalysed by carboxymethylenebutenolidase: clcD.
